A KEGG organism pathway
Organism: Thauera aminoaromatica (Prokaryotes > Bacteria > Betaproteobacteria > Thauera)
Projected from a reference pathway through KEGG orthologs, so not all of it need apply to this organism.

Reactions:
* L-Glutamate => L-Glutamyl 5-phosphate. ATP + L-Glutamate <=> ADP + L-Glutamyl 5-phosphate (R00239, EC 2.7.2.11). Catalysed by glutamate 5-kinase: Tmz1t_1630.
* L-Glutamyl 5-phosphate => L-Glutamate 5-semialdehyde. L-Glutamate 5-semialdehyde + Orthophosphate + NADP+ <=> L-Glutamyl 5-phosphate + NADPH + H+ (R03313, EC 1.2.1.41). Catalysed by glutamate-5-semialdehyde dehydrogenase: Tmz1t_1199.

The pathway described above: Carbapenem biosynthesis - Thauera aminoaromatica
KEGG pathway tmz00332
Class: Metabolism > Biosynthesis of other secondary metabolites
